(aminomethyl)phosphonate degradation in Ectocarpus fasciculatus
Subsystem of 16bestgem Ectocarpus fasciculatus MALE, a genome-scale metabolic model of Ectocarpus fasciculatus. It holds 3 reactions and 12 genes.

reaction | equation | compartment | EC | gene rule | PMID
AMP:pyrophosphate phosphoribosyltransferase | adenine + 5-phospho-α-D-ribose 1-diphosphate → AMP + diphosphate | cytosol | - | E_fasciculatus_M_contig183_5556_1 | -
Pyrophosphate phosphohydrolase | H2O + diphosphate → H+ + 2 phosphate | cytosol | - | (E_fasciculatus_M_contig3_9959_1) or (E_fasciculatus_M_contig49_13891_1) or (E_fasciculatus_M_contig28_9219_1) or (E_fasciculatus_M_contig92_18687_1) or (E_fasciculatus_M_contig35_11261_1) or (E_fasciculatus_M_contig125_2386_1) or (E_fasciculatus_M_contig5_14054_1) or (E_fasciculatus_M_contig7_16649_1) or (E_fasciculatus_M_contig3_9958_1) | -
phosphoribosyl 1,2-cyclic phosphodiesterase | 5-phospho-α-D-ribose 1,2-cyclic phosphate + H2O → H+ + α-D-ribose 1,5-bisphosphate | cytosol | - | (E_fasciculatus_M_contig40_12474_1) or (E_fasciculatus_M_contig4_12249_1) | -

Genes: E_fasciculatus_M_contig183_5556_1, E_fasciculatus_M_contig3_9959_1, E_fasciculatus_M_contig49_13891_1, E_fasciculatus_M_contig28_9219_1, E_fasciculatus_M_contig92_18687_1, E_fasciculatus_M_contig35_11261_1, E_fasciculatus_M_contig125_2386_1, E_fasciculatus_M_contig5_14054_1, E_fasciculatus_M_contig7_16649_1, E_fasciculatus_M_contig3_9958_1, E_fasciculatus_M_contig40_12474_1, E_fasciculatus_M_contig4_12249_1